Propanoyl-CoA degradation in Sphingopyxis indica

Class: Metabolic intermediate metabolism. Proteins placed by automatic annotation (unreviewed entries).

Sub-pathway: succinyl-CoA from propanoyl-CoA
Step 1 of 3: propionyl-CoA carboxylase (EC 6.4.1.3). Genes: SAMN06295955_101531 (A0A239E170)
  propanoyl-CoA + hydrogencarbonate + ATP = (S)-methylmalonyl-CoA + ADP + phosphate + H(+) [RHEA:23720]
